Organism: Penicillium vulpinum. Proteins placed by automatic annotation (unreviewed entries).

Sub-pathway: dehydro-D-arabinono-1,4-lactone from D-arabinose
Step 2 of 2: D-arabinono-1,4-lactone oxidase (EC 1.1.3.37). Genes: PENVUL_c035G10209 (A0A1V6RMV5)
  D-arabinono-1,4-lactone + O2 = dehydro-D-arabinono-1,4-lactone + H2O2 + H(+) [RHEA:23756]

Pathway: D-erythroascorbate biosynthesis (cofactor biosynthesis) in Penicillium vulpinum.
